A KEGG organism pathway
Organism: Sulfurovum lithotrophicum (Prokaryotes > Bacteria > Campylobacterota > Sulfurovum)
Genes are placed on KEGG's reference pathway by orthology. The organism may not use every step.

Reaction sequence 1 (genes listed for only part of it):
Step 1: Sulfur-carrier protein => Adenylyl-[sulfur-carrier protein]. Reaction R07459. No gene is listed for this step.
Step 2: Adenylyl-[sulfur-carrier protein] => Thiocarboxy-[sulfur-carrier protein]. [Enzyme]-S-sulfanylcysteine + Adenylyl-[sulfur-carrier protein] + Reduced acceptor <=> AMP + Thiocarboxy-[sulfur-carrier protein] + [Enzyme]-cysteine + Acceptor (R07461, EC 2.8.1.4). Catalysed by tRNA uracil 4-sulfurtransferase: YH65_05265.
Step 3: New starting compound: Glycine => Iminoglycine. Glycine + Oxygen <=> Iminoglycine + Hydrogen peroxide (R07463, EC 1.4.3.19). Catalysed by glycine oxidase: YH65_08515.
Step 4: 1-Deoxy-D-xylulose 5-phosphate + Iminoglycine + Thiocarboxy-[sulfur-carrier protein] => 2-[(2R,5Z)-2-Carboxy-4-methylthiazol-5(2H)-ylidene]ethyl phosphate. 1-Deoxy-D-xylulose 5-phosphate + Iminoglycine + Thiocarboxy-[sulfur-carrier protein] <=> 2-[(2R,5Z)-2-Carboxy-4-methylthiazol-5(2H)-ylidene]ethyl phosphate + Sulfur-carrier protein + 2 H2O (R10247, EC 2.8.1.10). Catalysed by thiazole synthase: YH65_08505.
Step 5: 2-[(2R,5Z)-2-Carboxy-4-methylthiazol-5(2H)-ylidene]ethyl phosphate => 2-(2-Carboxy-4-methylthiazol-5-yl)ethyl phosphate. Reaction R09977. No gene is listed for this step.
Step 6: New starting compound: Aminoimidazole ribotide => 4-Amino-2-methyl-5-(phosphooxymethyl)pyrimidine. Aminoimidazole ribotide + S-Adenosyl-L-methionine <=> 4-Amino-2-methyl-5-(phosphooxymethyl)pyrimidine + 5'-Deoxyadenosine + L-Methionine + Formate + CO (R03472, EC 4.1.99.17). Catalysed by phosphomethylpyrimidine synthase: YH65_08520.
Step 7: 4-Amino-2-methyl-5-(phosphooxymethyl)pyrimidine => 4-Amino-5-hydroxymethyl-2-methylpyrimidine diphosphate. ATP + 4-Amino-2-methyl-5-(phosphooxymethyl)pyrimidine <=> ADP + 4-Amino-5-hydroxymethyl-2-methylpyrimidine diphosphate (R04509, EC 2.7.4.7). Catalysed by hydroxymethylpyrimidine/phosphomethylpyrimidine kinase: YH65_08495.
Step 8: 4-Amino-5-hydroxymethyl-2-methylpyrimidine diphosphate + 2-(2-Carboxy-4-methylthiazol-5-yl)ethyl phosphate => Thiamin monophosphate. 4-Amino-5-hydroxymethyl-2-methylpyrimidine diphosphate + 2-(2-Carboxy-4-methylthiazol-5-yl)ethyl phosphate <=> Thiamin monophosphate + Diphosphate + CO2 (R10712, EC 2.5.1.3). Catalysed by thiamine-phosphate pyrophosphorylase: YH65_08500.
Step 9: Thiamin monophosphate => Thiamin diphosphate. ATP + Thiamin monophosphate <=> ADP + Thiamin diphosphate (R00617, EC 2.7.4.16). Catalysed by thiamine-monophosphate kinase: YH65_05805.

Reaction sequence 2 (genes listed for only part of it):
Step 1: 5-(2-Hydroxyethyl)-4-methylthiazole => 4-Methyl-5-(2-phosphooxyethyl)thiazole. Reaction R04448. No gene is listed for this step.
Step 2: New starting compound: 4-Amino-5-hydroxymethyl-2-methylpyrimidine => 4-Amino-2-methyl-5-(phosphooxymethyl)pyrimidine. ATP + 4-Amino-5-hydroxymethyl-2-methylpyrimidine <=> ADP + 4-Amino-2-methyl-5-(phosphooxymethyl)pyrimidine (R03471, EC 2.7.1.49). Catalysed by hydroxymethylpyrimidine/phosphomethylpyrimidine kinase: YH65_08495.
Step 3: 4-Amino-2-methyl-5-(phosphooxymethyl)pyrimidine => 4-Amino-5-hydroxymethyl-2-methylpyrimidine diphosphate. Reaction R04509 (YH65_08495), as in step 7 of reaction sequence 1.
Step 4: 4-Amino-5-hydroxymethyl-2-methylpyrimidine diphosphate + 4-Methyl-5-(2-phosphooxyethyl)thiazole => Thiamin monophosphate. 4-Amino-5-hydroxymethyl-2-methylpyrimidine diphosphate + 4-Methyl-5-(2-phosphooxyethyl)thiazole <=> Diphosphate + Thiamin monophosphate (R03223, EC 2.5.1.3). Catalysed by thiamine-phosphate pyrophosphorylase: YH65_08500.

Further reactions:
  Thiamin diphosphate => Thiamin triphosphate. Thiamin diphosphate + ADP <=> Thiamin triphosphate + AMP (R11319, EC 2.7.4.3). Catalysed by adenylate kinase: YH65_04205, YH65_09155.
  D-Glyceraldehyde 3-phosphate + Pyruvate => 1-Deoxy-D-xylulose 5-phosphate. Pyruvate + D-Glyceraldehyde 3-phosphate <=> 1-Deoxy-D-xylulose 5-phosphate + CO2 (R05636, EC 2.2.1.7). Catalysed by 1-deoxy-D-xylulose-5-phosphate synthase: YH65_01900.
  [Enzyme]-cysteine + L-Cysteine => [Enzyme]-S-sulfanylcysteine. [Enzyme]-cysteine + L-Cysteine <=> [Enzyme]-S-sulfanylcysteine + L-Alanine (R07460, EC 2.8.1.7). Catalysed by cysteine desulfurase: YH65_00035.

The pathway described above: Thiamine metabolism - Sulfurovum lithotrophicum
KEGG pathway slh00730
Class: Metabolism > Metabolism of cofactors and vitamins
